Pyridoxal 5'-phosphate salvage in Candidatus Macondimonas diazotrophica

Class: Cofactor metabolism. Proteins placed by automatic annotation (unreviewed entries).

Sub-pathway: pyridoxal 5'-phosphate from pyridoxine 5'-phosphate
Step 1 of 1: pyridoxal 5'-phosphate synthase (EC 1.4.3.5). Genes: pdxH (E4680_00365, A0A4Z0FDX1)
  pyridoxine 5'-phosphate + O2 = pyridoxal 5'-phosphate + H2O2 [RHEA:15149]
  pyridoxamine 5'-phosphate + O2 + H2O = pyridoxal 5'-phosphate + H2O2 + NH4(+) [RHEA:15817]
